MapMan bin: Protein homeostasis > ubiquitin-proteasome system > ubiquitin-fold protein conjugation > RUB/NEDD8 conjugation (neddylation) > RUB ligase E3 activities
Species: Musa acuminata
Database: MapMan bin assignment (PLAZA 5.0)
Identifier: 19.2.2.3.4
Parent bin: Protein homeostasis > ubiquitin-proteasome system > ubiquitin-fold protein conjugation > RUB/NEDD8 conjugation (neddylation)
Child terms with annotated genes: Protein homeostasis > ubiquitin-proteasome system > ubiquitin-fold protein conjugation > RUB/NEDD8 conjugation (neddylation) > RUB ligase E3 activities > RUB ligase E3 protein (RBX1) (4); Protein homeostasis > ubiquitin-proteasome system > ubiquitin-fold protein conjugation > RUB/NEDD8 conjugation (neddylation) > RUB ligase E3 activities > RUB ligase E3 protein (DCN1) (1)

Protein homeostasis > ubiquitin-proteasome system > ubiquitin-fold protein conjugation > RUB/NEDD8 conjugation (neddylation) > RUB ligase E3 activities > RUB ligase E3 protein (RBX1) (4):
Ma04_g17700, Ma06_g10700, Ma10_g20390, Ma03_g01070

Protein homeostasis > ubiquitin-proteasome system > ubiquitin-fold protein conjugation > RUB/NEDD8 conjugation (neddylation) > RUB ligase E3 activities > RUB ligase E3 protein (DCN1) (1):
Ma06_g26770
